Organism: Malus domestica
Source: MapMan bin assignment (PLAZA 5.0)

Hydroxyproline-rich glycoprotein activities (85):
MD15G1109400 MD13G1026900 MD09G1018400 MD16G1031100 MD11G1179700 MD09G1127600 MD02G1201100 MD13G1147200 MD08G1015200 MD08G1021700 MD04G1152900 MD01G1213800 MD10G1272200 MD10G1257700 MD08G1134300 MD17G1018800 MD06G1215100 MD15G1114000 MD11G1282100 MD08G1131800 MD16G1176200 MD08G1032600 MD14G1043600 MD05G1073600 MD03G1179200
MD17G1110000 MD16G1030000 MD14G1119400 MD03G1291600 MD07G1283500 MD16G1196700 MD10G1080700 MD05G1278600 MD17G1229100 MD03G1007900 MD06G1099700 MD17G1096900 MD11G1198600 MD04G1000500 MD16G1198100 MD13G1028200 MD14G1190700 MD15G1363600 MD15G1174300 MD11G1133200 MD11G1298300 MD17G1117400 MD08G1135200 MD16G1196800 MD15G1411800
MD10G1087900 MD11G1282000 MD11G1198700 MD06G1008500 MD09G1119100 MD03G1114700 MD02G1320100 MD09G1273500 MD15G1188400 MD11G1011100 MD07G1177100 MD15G1109500 MD08G1221100 MD16G1081600 MD15G1128400 MD11G1306600 MD17G1236200 MD13G1082500 MD10G1180600 MD06G1184800 MD13G1196200 MD04G1100000 MD11G1282400 MD15G1181100 MD09G1010600
MD08G1015300 MD09G1127000 MD12G1044800 MD11G1282300 MD05G1294100 MD10G1272100 MD07G1000800 MD03G1291700 MD15G1029300 MD03G1018400

Expansin activities (45):
MD11G1245500 MD01G1135600 MD12G1105400 MD05G1143200 MD02G1219300 MD04G1052600 MD12G1105900 MD06G1047600 MD01G1166700 MD10G1143000 MD12G1105500 MD12G1115700 MD12G1105000 MD00G1122800 MD15G1007700 MD03G1090700 MD00G1013600 MD04G1129800 MD16G1070600 MD12G1142900 MD12G1106100 MD08G1009000 MD11G1245100 MD06G1195100 MD17G1057700
MD14G1202100 MD03G1052400 MD00G1125400 MD03G1275400 MD17G1242600 MD13G1070200 MD04G1070800 MD11G1105700 MD09G1052900 MD05G1130300 MD06G1041000 MD11G1000800 MD07G1200300 MD07G1233100 MD09G1279500 MD10G1133200 MD11G1054500 MD17G1271500 MD09G1250100 MD04G1173400

MapMan bin: Cell wall organisation > cell wall proteins
Identifier: 21.4
Parent bin: Cell wall organisation
Child terms with annotated genes: Cell wall organisation > cell wall proteins > hydroxyproline-rich glycoprotein activities (85); Cell wall organisation > cell wall proteins > expansin activities (45)
